Protein modification > phosphorylation > CMGC protein kinase superfamily > protein kinase (DYRK)
Arabidopsis thaliana, MapMan bin assignment (PLAZA 5.0)

Identifier: 18.4.3.3
Parent bin: Protein modification > phosphorylation > CMGC protein kinase superfamily

Genes assigned to this bin (8):
AT1G13350, AT1G73450, AT1G73460, AT2G40120, AT3G17750, AT3G25840, AT3G53640, YAK1
